Glycerophospholipid metabolism in Herbinix luporum

Class: Membrane lipid metabolism. Proteins placed by automatic annotation (unreviewed entries).

Member: glycerol-3-phosphate dehydrogenase [NAD(P)(+)] (EC 1.1.1.94); glycerol-3-phosphate dehydrogenase (NAD(+)) (EC 1.1.1.8). Genes: gpsA (SD1D_1131, A0A0K8J5E2)
  sn-glycerol 3-phosphate + NAD(+) = dihydroxyacetone phosphate + NADH + H(+) [RHEA:11092]
  sn-glycerol 3-phosphate + NADP(+) = dihydroxyacetone phosphate + NADPH + H(+) [RHEA:11096]
